PpGpp biosynthesis in Legionella worsleiensis

Class: Purine metabolism. Proteins placed by automatic annotation (unreviewed entries).

Sub-pathway: ppGpp from GDP
Step 1 of 1: guanosine-3',5'-bis(diphosphate) 3'-diphosphatase (EC 3.1.7.2). Genes: spoT (Lwor_0815, A0A0W1AJ40)
  guanosine 3',5'-bis(diphosphate) + H2O = GDP + diphosphate + H(+) [RHEA:14253]
